Pathway: Ribosome - Methylocystis iwaonis
KEGG pathway miwa03010
Organism: Methylocystis iwaonis (Prokaryotes > Bacteria > Alphaproteobacteria > Methylocystis)
Projected from a reference pathway through KEGG orthologs, so not all of it need apply to this organism.
Class: Genetic Information Processing > Translation

## Genes
  SS37A_r00010: 16S ribosomal RNA [K01977]
  SS37A_r00060: 16S ribosomal RNA [K01977]
  SS37A_r00090: 16S ribosomal RNA [K01977]
  SS37A_r00020: 23S ribosomal RNA [K01980]
  SS37A_r00050: 23S ribosomal RNA [K01980]
  SS37A_r00080: 23S ribosomal RNA [K01980]
  SS37A_r00030: 5S ribosomal RNA [K01985]
  SS37A_r00040: 5S ribosomal RNA [K01985]
  SS37A_r00070: 5S ribosomal RNA [K01985]
  rpsA (SS37A_08300): 30S ribosomal protein S1 [K02945]
  rpsB (SS37A_26980): 30S ribosomal protein S2 [K02967]
  rpsC (SS37A_33250): 30S ribosomal protein S3 [K02982]
  rpsD (SS37A_08270): 30S ribosomal protein S4 [K02986]
  rpsE (SS37A_33140): 30S ribosomal protein S5 [K02988]
  SS37A_33490: hypothetical protein [K02990]
  rpsG (SS37A_33350): 30S ribosomal protein S7 [K02992]
  rpsH (SS37A_33170): 30S ribosomal protein S8 [K02994]
  rpsI (SS37A_17130): 30S ribosomal protein S9 [K02996]
  rpsJ (SS37A_33320): 30S ribosomal protein S10 [K02946]
  rpsK (SS37A_33070): 30S ribosomal protein S11 [K02948]
  rpsL (SS37A_33360): 30S ribosomal protein S12 [K02950]
  rpsM (SS37A_33080): 30S ribosomal protein S13 [K02952]
  rpsN (SS37A_33180): 30S ribosomal protein S14 [K02954]
  rpsO (SS37A_23840): 30S ribosomal protein S15 [K02956]
  rpsP (SS37A_01430): 30S ribosomal protein S16 [K02959]
  rpsQ (SS37A_33220): 30S ribosomal protein S17 [K02961]
  rpsR (SS37A_33480): 30S ribosomal protein S18 [K02963]
  rpsS (SS37A_33270): 30S ribosomal protein S19 [K02965]
  rpsT (SS37A_27470): 30S ribosomal protein S20 [K02968]
  SS37A_11570: hypothetical protein [K02970]
  SS37A_18860: hypothetical protein [K02970]
  rplA (SS37A_06200): 50S ribosomal protein L1 [K02863]
  rplB (SS37A_33280): 50S ribosomal protein L2 [K02886]
  rplC (SS37A_33310): 50S ribosomal protein L3 [K02906]
  rplD (SS37A_33300): 50S ribosomal protein L4 [K02926]
  rplE (SS37A_33190): 50S ribosomal protein L5 [K02931]
  rplF (SS37A_33160): 50S ribosomal protein L6 [K02933]
  rplI (SS37A_18960): 50S ribosomal protein L9 [K02939]
  rplJ (SS37A_09440): 50S ribosomal protein L10 [K02864]
  rplK (SS37A_06190): 50S ribosomal protein L11 [K02867]
  rplL (SS37A_09430): 50S ribosomal protein L7/L12 [K02935]
  rplM (SS37A_17140): 50S ribosomal protein L13 [K02871]
  rplN (SS37A_33210): 50S ribosomal protein L14 [K02874]
  rplO (SS37A_33120): 50S ribosomal protein L15 [K02876]
  rplP (SS37A_33240): 50S ribosomal protein L16 [K02878]
  rplQ (SS37A_33050): 50S ribosomal protein L17 [K02879]
  rplR (SS37A_33150): 50S ribosomal protein L18 [K02881]
  SS37A_23050: hypothetical protein [K02884]
  rplT (SS37A_25630): 50S ribosomal protein L20 [K02887]
  rplU (SS37A_34190): 50S ribosomal protein L21 [K02888]
  rplV (SS37A_33260): 50S ribosomal protein L22 [K02890]
  rplW (SS37A_33290): 50S ribosomal protein L23 [K02892]
  rplX (SS37A_33200): 50S ribosomal protein L24 [K02895]
  rplY (SS37A_06260): 50S ribosomal protein L25 [K02897]
  rpmA (SS37A_34180): 50S ribosomal protein L27 [K02899]
  rpmB (SS37A_10500): 50S ribosomal protein L28 [K02902]
  rpmC (SS37A_33230): 50S ribosomal protein L29 [K02904]
  rpmD (SS37A_33130): 50S ribosomal protein L30 [K02907]
  rpmE (SS37A_18270): 50S ribosomal protein L31 [K02909]
  rpmF (SS37A_23990): 50S ribosomal protein L32 [K02911]
  rpmG (SS37A_14130): 50S ribosomal protein L33 [K02913]
  SS37A_29130: hypothetical protein [K02914]
  rpmI (SS37A_25640): 50S ribosomal protein L35 [K02916]
  rpmJ (SS37A_29990): 50S ribosomal protein L36 [K02919]
